Organism: Solanum lycopersicum
Source: MapMan bin assignment (PLAZA 5.0)

Genes assigned to this bin (1):
- Solyc04g009410.3

MapMan bin: Protein homeostasis > ubiquitin-proteasome system > 26S proteasome > 20S core particle > beta-type components > component beta type-3
Identifier: 19.2.5.1.2.3
Parent bin: Protein homeostasis > ubiquitin-proteasome system > 26S proteasome > 20S core particle > beta-type components
